Pathway: Styrene degradation - Beijerinckiaceae bacterium RH AL1
KEGG pathway bbar00643
Organism: Beijerinckiaceae bacterium RH AL1 (Prokaryotes > Bacteria > Alphaproteobacteria > unclassified Beijerinckiaceae)
Genes are placed on KEGG's reference pathway by orthology. The organism may not use every step.
Class: Metabolism > Xenobiotics biodegradation and metabolism

Reactions
* Acrylonitrile => Acrylamide. Acrylamide <=> Acrylonitrile + H2O (R05379, EC 4.2.1.84). Catalysed by nitrile hydratase subunit beta: RHAL1_02254.
* Acrylamide => Acrylic acid. Acrylic acid + Ammonia <=> Acrylamide + H2O (R05551, EC 3.5.1.4). Catalysed by amidase: RHAL1_01427, RHAL1_02535, amiE (RHAL1_02538), bam (RHAL1_03766).
* 3-Vinylcatechol => 2-Hydroxy-6-oxoocta-2,4,7-trienoate. 3-Vinylcatechol + Oxygen <=> 2-Hydroxy-6-oxoocta-2,4,7-trienoate (R05404, EC 1.13.11.2). Catalysed by catechol 2,3-dioxygenase: RHAL1_02171.
* Phenylacetonitrile => 2-Phenylacetamide. Phenylacetonitrile + H2O <=> 2-Phenylacetamide (R07854, EC 4.2.1.84). Catalysed by nitrile hydratase subunit beta: RHAL1_02254.
* 2-Phenylacetamide => Phenylacetic acid. 2-Phenylacetamide + H2O <=> Phenylacetic acid + Ammonia (R02540, EC 3.5.1.4). Catalysed by amidase: RHAL1_01427, RHAL1_02535, amiE, bam.
* Phenylacetonitrile => Phenylacetic acid. Phenylacetonitrile + 2 H2O <=> Phenylacetic acid + Ammonia (R07855, EC 3.5.5.1). Catalysed by nitrilase: RHAL1_00196.
